# Protein biosynthesis > ribosome biogenesis > large ribosomal subunit (LSU) > LSU processome > pre-60S ribosomal subunit nuclear assembly > assembly factor (SMO4)

Organism: Dioscorea dumetorum
Source: MapMan bin assignment (PLAZA 5.0)

Genes assigned to this bin (1):
- DDU479G0071

Identifier: 17.1.2.2.1.8
Parent bin: Protein biosynthesis > ribosome biogenesis > large ribosomal subunit (LSU) > LSU processome > pre-60S ribosomal subunit nuclear assembly
